Organism: Oryza sativa ssp. indica
Source: MapMan bin assignment (PLAZA 5.0)

Genes assigned to this bin (2):
- OsR498G0101624900.01
- OsR498G0511394600.01

MapMan bin: External stimuli response > carbon dioxide > sensing and signalling > signal transducer kinase (CBC)
Identifier: 26.2.1.4
Parent bin: External stimuli response > carbon dioxide > sensing and signalling
